Organism: Schaedlerella arabinosiphila. Proteins placed by automatic annotation (unreviewed entries).

Sub-pathway: XMP from IMP
Step 1 of 1: IMP dehydrogenase (EC 1.1.1.205). Genes: guaB (EBB54_14315, A0A3R8JVA1)
  IMP + NAD(+) + H2O = XMP + NADH + H(+) [RHEA:11708]

Pathway: XMP biosynthesis via de novo pathway (purine metabolism) in Schaedlerella arabinosiphila.
